A KEGG organism pathway
Organism: Allochromatium tepidum (Prokaryotes > Bacteria > other Gammaproteobacteria > Allochromatium)
The steps and any description are KEGG's general ones. This genome's genes are matched to them by orthology.

Reaction sequence 1:
Step 1: D-Fructose 6-phosphate <=> D-Mannose 6-phosphate. D-Mannose 6-phosphate <=> D-Fructose 6-phosphate (R00772, EC 5.3.1.8). Catalysed by mannose-1-phosphate guanylyltransferase / mannose-6-phosphate isomerase: xanB (Atep_10520).
Step 2: D-Mannose 6-phosphate <=> D-Mannose 1-phosphate (R01818, EC 5.4.2.8). Catalysed by phosphomannomutase: manB (Atep_24550); phosphomannomutase / phosphoglucomutase: Atep_01890.
Step 3: D-Mannose 1-phosphate => GDP-mannose. GTP + D-Mannose 1-phosphate <=> Diphosphate + GDP-mannose (R00885, EC 2.7.7.13). Catalysed by mannose-1-phosphate guanylyltransferase / mannose-6-phosphate isomerase: xanB.

Further reactions:
GDP-4-dehydro-6-deoxy-D-mannose => GDP-L-fucose. GDP-L-fucose + NADP+ <=> GDP-4-dehydro-6-deoxy-D-mannose + NADPH + H+ (R05692, EC 1.1.1.271). Catalysed by GDP-L-fucose synthase: Atep_06140.
D-Fructose 6-phosphate => D-Fructose 1,6-bisphosphate. ATP + D-Fructose 6-phosphate <=> ADP + D-Fructose 1,6-bisphosphate (R00756, EC 2.7.1.11). Catalysed by ATP-dependent phosphofructokinase / diphosphate-dependent phosphofructokinase: pfp (Atep_28700).
D-Fructose 1,6-bisphosphate => D-Fructose 6-phosphate. D-Fructose 1,6-bisphosphate + H2O <=> D-Fructose 6-phosphate + Orthophosphate (R00762, EC 3.1.3.11). Catalysed by fructose-1,6-bisphosphatase I: fbp (Atep_23200).
D-Fructose 6-phosphate <=> D-Fructose 1,6-bisphosphate. Diphosphate + D-Fructose 6-phosphate <=> Orthophosphate + D-Fructose 1,6-bisphosphate (R00764, EC 2.7.1.90). Catalysed by ATP-dependent phosphofructokinase / diphosphate-dependent phosphofructokinase: pfp.
D-Fructose 1,6-bisphosphate <=> D-Glyceraldehyde 3-phosphate. D-Fructose 1,6-bisphosphate <=> Glycerone phosphate + D-Glyceraldehyde 3-phosphate (R01068, EC 4.1.2.13). Catalysed by fructose-bisphosphate aldolase, class II: fba (Atep_06980).
D-Glyceraldehyde 3-phosphate <=> Glycerone phosphate (R01015, EC 5.3.1.1). Catalysed by triosephosphate isomerase (TIM): tpiA (Atep_09240).
D-Fructose 1-phosphate <=> Glycerone phosphate + D-Glyceraldehyde (R02568, EC 4.1.2.13). Catalysed by fructose-bisphosphate aldolase, class II: fba.
D-Mannose => D-Mannose 6-phosphate. Protein N(pi)-phospho-L-histidine + D-Mannose <=> Protein histidine + D-Mannose 6-phosphate (R02630, EC 2.7.1.191). Catalysed by mannose PTS system EIIA component: Atep_26090.

Name of this pathway: Fructose and mannose metabolism - Allochromatium tepidum
KEGG pathway atep00051
Class: Metabolism > Carbohydrate metabolism

Modules complete in this genome:
GDP-Man biosynthesis, Fru-6P => GDP-Man (M01000)
